Pathway: Glycolysis / Gluconeogenesis - Actinia tenebrosa (Australian red waratah sea anemone)
KEGG pathway aten00010
Organism: Actinia tenebrosa (Australian red waratah sea anemone) (Eukaryotes > Animals > other Eumetazoa > Cnidarians)
Derived from the reference map by orthology, which does not show that the pathway is active here.
Class: Metabolism > Carbohydrate metabolism

Glycolysis is the process of converting glucose into pyruvate and generating small amounts of ATP (energy) and NADH (reducing power). It is a central pathway that produces important precursor metabolites: six-carbon compounds of glucose-6P and fructose-6P and three-carbon compounds of glycerone-P, glyceraldehyde-3P, glycerate-3P, phosphoenolpyruvate, and pyruvate. Acetyl-CoA, another important precursor metabolite, is produced by oxidative decarboxylation of pyruvate. When the enzyme genes of this pathway are examined in completely sequenced genomes, the reaction steps of three-carbon compounds from glycerone-P to pyruvate form a conserved core module, which is found in almost all organisms and which sometimes contains operon structures in bacterial genomes. Gluconeogenesis is a synthesis pathway of glucose from noncarbohydrate precursors. It is essentially a reversal of glycolysis with minor variations of alternative paths.

[Glycolysis (Embden-Meyerhof pathway), glucose => pyruvate (module M00001, complete in this genome)]
Step 1: alpha-D-Glucose => alpha-D-Glucose 6-phosphate. ATP + alpha-D-Glucose <=> ADP + alpha-D-Glucose 6-phosphate (R01786, EC 2.7.1.1). Catalysed by hexokinase: 116303537. Alternatively: alpha-D-Glucose + ADP <=> alpha-D-Glucose 6-phosphate + AMP (R09085, EC 2.7.1.147). Catalysed by ADP-dependent glucokinase: 116305926.
Step 2: alpha-D-Glucose 6-phosphate <=> D-Fructose 6-phosphate (R13199, EC 5.3.1.9). Catalysed by glucose-6-phosphate isomerase: 116289815.
Step 3: D-Fructose 6-phosphate => D-Fructose 1,6-bisphosphate. ATP + D-Fructose 6-phosphate <=> ADP + D-Fructose 1,6-bisphosphate (R00756, EC 2.7.1.11). Catalysed by 6-phosphofructokinase 1: 116304680.
Step 4: D-Fructose 1,6-bisphosphate <=> Glycerone phosphate + D-Glyceraldehyde 3-phosphate (R01068, EC 4.1.2.13). Catalysed by fructose-bisphosphate aldolase, class I: 116288771.
Step 5: Glycerone phosphate <=> D-Glyceraldehyde 3-phosphate. D-Glyceraldehyde 3-phosphate <=> Glycerone phosphate (R01015, EC 5.3.1.1). Catalysed by triosephosphate isomerase (TIM): 116304410.
Step 6: D-Glyceraldehyde 3-phosphate <=> 3-Phospho-D-glyceroyl phosphate. D-Glyceraldehyde 3-phosphate + Orthophosphate + NAD+ <=> 3-Phospho-D-glyceroyl phosphate + NADH + H+ (R01061, EC 1.2.1.12). Catalysed by glyceraldehyde 3-phosphate dehydrogenase (phosphorylating): 116300146.
Step 7: 3-Phospho-D-glyceroyl phosphate <=> 3-Phospho-D-glycerate. ATP + 3-Phospho-D-glycerate <=> ADP + 3-Phospho-D-glyceroyl phosphate (R01512, EC 2.7.2.3). Catalysed by phosphoglycerate kinase: 116299999.
Step 8: 3-Phospho-D-glycerate <=> 2-Phospho-D-glycerate. 2-Phospho-D-glycerate <=> 3-Phospho-D-glycerate (R01518, EC 5.4.2.12). Catalysed by 2,3-bisphosphoglycerate-independent phosphoglycerate mutase: 116302246.
Step 9: 2-Phospho-D-glycerate <=> Phosphoenolpyruvate. 2-Phospho-D-glycerate <=> Phosphoenolpyruvate + H2O (R00658, EC 4.2.1.11). Catalysed by enolase 1/2/3: 116297526; enolase 4: 116292284.
Step 10: Phosphoenolpyruvate => Pyruvate. ATP + Pyruvate <=> ADP + Phosphoenolpyruvate (R00200, EC 2.7.1.40). Catalysed by pyruvate kinase: 116300021.

[Gluconeogenesis, oxaloacetate => fructose-6P (module M00003, complete in this genome)]
Step 1: Oxaloacetate => Phosphoenolpyruvate. GTP + Oxaloacetate <=> GDP + Phosphoenolpyruvate + CO2 (R00431, EC 4.1.1.32). Catalysed by phosphoenolpyruvate carboxykinase (GTP): 116303070. Alternatively: ITP + Oxaloacetate <=> IDP + Phosphoenolpyruvate + CO2 (R00726, EC 4.1.1.32). Catalysed by phosphoenolpyruvate carboxykinase (GTP): 116303070.
Step 2: Phosphoenolpyruvate <=> 2-Phospho-D-glycerate. Reaction R00658 (116297526, 116292284), as in step 9 of module M00001.
Step 3: 2-Phospho-D-glycerate <=> 3-Phospho-D-glycerate. Reaction R01518 (116302246), as in step 8 of module M00001.
Step 4: 3-Phospho-D-glycerate <=> 3-Phospho-D-glyceroyl phosphate. Reaction R01512 (116299999), as in step 7 of module M00001.
Step 5: 3-Phospho-D-glyceroyl phosphate <=> D-Glyceraldehyde 3-phosphate. Reaction R01061 (116300146), as in step 6 of module M00001.
Step 6: D-Glyceraldehyde 3-phosphate <=> Glycerone phosphate. Reaction R01015 (116304410), as in step 5 of module M00001.
Step 7: Glycerone phosphate + D-Glyceraldehyde 3-phosphate <=> D-Fructose 1,6-bisphosphate. Reaction R01068 (116288771), as in step 4 of module M00001.
Step 8: D-Fructose 1,6-bisphosphate => D-Fructose 6-phosphate. D-Fructose 1,6-bisphosphate + H2O <=> D-Fructose 6-phosphate + Orthophosphate (R00762, EC 3.1.3.11). Catalysed by fructose-1,6-bisphosphatase I: 116299279.

[Pyruvate oxidation, pyruvate => acetyl-CoA (module M00307, complete in this genome)]
Step 1: Pyruvate + Thiamin diphosphate => 2-(alpha-Hydroxyethyl)thiamine diphosphate. Pyruvate + Thiamin diphosphate <=> 2-(alpha-Hydroxyethyl)thiamine diphosphate + CO2 (R00014, EC 1.2.4.1). Catalysed by pyruvate dehydrogenase E1 component subunit alpha: 116294308; pyruvate dehydrogenase E1 component subunit beta: 116303270.
Step 2: 2-(alpha-Hydroxyethyl)thiamine diphosphate + Enzyme N6-(lipoyl)lysine <=> [Dihydrolipoyllysine-residue acetyltransferase] S-acetyldihydrolipoyllysine + Thiamin diphosphate (R03270, EC 1.2.4.1). Catalysed by pyruvate dehydrogenase E1 component subunit alpha: 116294308; pyruvate dehydrogenase E1 component subunit beta: 116303270.
Step 3: [Dihydrolipoyllysine-residue acetyltransferase] S-acetyldihydrolipoyllysine <=> Acetyl-CoA + Enzyme N6-(dihydrolipoyl)lysine. Acetyl-CoA + Enzyme N6-(dihydrolipoyl)lysine <=> CoA + [Dihydrolipoyllysine-residue acetyltransferase] S-acetyldihydrolipoyllysine (R02569, EC 2.3.1.12). Catalysed by pyruvate dehydrogenase E2 component (dihydrolipoyllysine-residue acetyltransferase): 116297632.
  Alternative to steps 1-3: Pyruvate => Acetyl-CoA. Pyruvate + CoA + NAD+ <=> Acetyl-CoA + CO2 + NADH + H+ (R00209, EC 1.2.1.104). Catalysed by pyruvate dehydrogenase E1 component subunit alpha: 116294308; pyruvate dehydrogenase E1 component subunit beta: 116303270; dihydrolipoyl dehydrogenase: 116287806; pyruvate dehydrogenase E2 component (dihydrolipoyllysine-residue acetyltransferase): 116297632.
Step 4: Enzyme N6-(dihydrolipoyl)lysine <=> Enzyme N6-(lipoyl)lysine. Enzyme N6-(dihydrolipoyl)lysine + NAD+ <=> Enzyme N6-(lipoyl)lysine + NADH + H+ (R07618, EC 1.8.1.4). Catalysed by dihydrolipoyl dehydrogenase: 116287806.

[Further reactions]
  alpha-D-Glucose <=> beta-D-Glucose (R01602, EC 5.1.3.3). Catalysed by aldose 1-epimerase: 116296960.
  beta-D-Glucose => beta-D-Glucose 6-phosphate. ATP + beta-D-Glucose <=> ADP + beta-D-Glucose 6-phosphate (R01600, EC 2.7.1.1). Catalysed by hexokinase: 116303537.
  beta-D-Glucose <=> beta-D-Glucose 6-phosphate. beta-D-Glucose + ADP <=> beta-D-Glucose 6-phosphate + AMP (R09086, EC 2.7.1.147). Catalysed by ADP-dependent glucokinase: 116305926.
  alpha-D-Glucose 6-phosphate => alpha-D-Glucose. alpha-D-Glucose 6-phosphate + H2O <=> alpha-D-Glucose + Orthophosphate (R01788, EC 3.1.3.9). Catalysed by glucose-6-phosphatase: 116296959.
  alpha-D-Glucose 6-phosphate <=> beta-D-Glucose 6-phosphate (R02739, EC 5.1.3.15, 5.3.1.9). Catalysed by glucose-6-phosphate 1-epimerase: 116306097; glucose-6-phosphate isomerase: 116289815.
  alpha-D-Glucose 6-phosphate <=> beta-D-Fructose 6-phosphate (R02740, EC 5.3.1.9). Catalysed by glucose-6-phosphate isomerase: 116289815.
  2,3-Bisphospho-D-glycerate => 2-Phospho-D-glycerate. 2,3-Bisphospho-D-glycerate + H2O <=> 2-Phospho-D-glycerate + Orthophosphate (R09532, EC 3.1.3.80). Catalysed by multiple inositol-polyphosphate phosphatase / 2,3-bisphosphoglycerate 3-phosphatase: 116291378, 116294896.
  Acetate => Acetyl-CoA. ATP + Acetate + CoA <=> AMP + Diphosphate + Acetyl-CoA (R00235, EC 6.2.1.1). Catalysed by acetyl-CoA synthetase: 116287700, 116287894.
  Acetaldehyde <=> Acetate. Acetaldehyde + NAD+ + H2O <=> Acetate + NADH + H+ (R00710, EC 1.2.1.3). Catalysed by aldehyde dehydrogenase (NAD+): 116288039, 116289167, 116293681; aldehyde dehydrogenase family 9 member A1: 116300320; aldehyde dehydrogenase family 7 member A1: 116299278.
  Ethanol <=> Acetaldehyde. Ethanol + NADP+ <=> Acetaldehyde + NADPH + H+ (R00746, EC 1.1.1.2). Catalysed by alcohol dehydrogenase (NADP+): 116290956.
  Ethanol <=> Acetaldehyde. Ethanol + NAD+ <=> Acetaldehyde + NADH + H+ (R00754, EC 1.1.1.1). Catalysed by S-(hydroxymethyl)glutathione dehydrogenase / alcohol dehydrogenase: 116288230.
  D-Glucose 1-phosphate <=> alpha-D-Glucose 6-phosphate (R00959, EC 5.4.2.2). Catalysed by phosphoglucomutase: 116307973; phosphoglucomutase / phosphopentomutase: 116307410.

[Compounds on the reference map, across all species]
Pyruvate; Acetyl-CoA; D-Glucose; Acetate; Oxaloacetate; Thiamin diphosphate; Phosphoenolpyruvate; Acetaldehyde; D-Fructose 6-phosphate; D-Glucose 1-phosphate; Glycerone phosphate; D-Glyceraldehyde 3-phosphate; (S)-Lactate; 3-Phospho-D-glycerate; beta-D-Glucose; 3-Phospho-D-glyceroyl phosphate; alpha-D-Glucose; D-Fructose 1,6-bisphosphate; Ethanol; 2-Phospho-D-glycerate; alpha-D-Glucose 6-phosphate; 2,3-Bisphospho-D-glycerate; beta-D-Glucose 6-phosphate; Salicin; 2-(alpha-Hydroxyethyl)thiamine diphosphate; Arbutin; Arbutin 6-phosphate; Salicin 6-phosphate; Enzyme N6-(lipoyl)lysine; Enzyme N6-(dihydrolipoyl)lysine; [Dihydrolipoyllysine-residue acetyltransferase] S-acetyldihydrolipoyllysine

[Modules complete in this genome]
  Glycolysis, core module involving three-carbon compounds (M00002)
  Gluconeogenesis, oxaloacetate => fructose-6P (M00003)
  Glycolysis (Embden-Meyerhof pathway), glucose => pyruvate (M00001)
  Pyruvate oxidation, pyruvate => acetyl-CoA (M00307)

[Related pathways]
  Citrate cycle (TCA cycle); Pentose phosphate pathway; Starch and sucrose metabolism; Pyruvate metabolism; Propanoate metabolism
